Organism: Camelus ferus. Proteins placed by automatic annotation (unreviewed entries).

Member: aldose 1-epimerase (EC 5.1.3.3). Genes: GALM (A0A8B6YDD8)
  alpha-D-glucose = beta-D-glucose [RHEA:10264]
  alpha-D-galactose = beta-D-galactose [RHEA:28675]
Member: hexokinase (EC 2.7.1.1); glucokinase (EC 2.7.1.2). Genes: HKDC1 (A0A8B8TYP5)
  D-glucose + ATP = D-glucose 6-phosphate + ADP + H(+) [RHEA:17825]
  a D-hexose + ATP = a D-hexose 6-phosphate + ADP + H(+) [RHEA:22740]
Member: hexokinase (EC 2.7.1.1); glucokinase (EC 2.7.1.2). Genes: HKDC1 (A0A8B6YC73), HK3 (A0A8B8RSI5), HK1 (A0A8B8TYP4), HK2 (A0A8B8UGX5)
  D-glucose + ATP = D-glucose 6-phosphate + ADP + H(+) [RHEA:17825]
  a D-hexose + ATP = a D-hexose 6-phosphate + ADP + H(+) [RHEA:22740]
  D-fructose + ATP = D-fructose 6-phosphate + ADP + H(+) [RHEA:16125]
Member: hexokinase (EC 2.7.1.1); glucokinase (EC 2.7.1.2). Genes: GCK (A0A8B8TD80)
  D-glucose + ATP = D-glucose 6-phosphate + ADP + H(+) [RHEA:17825]
  a D-hexose + ATP = a D-hexose 6-phosphate + ADP + H(+) [RHEA:22740]
  D-fructose + ATP = D-fructose 6-phosphate + ADP + H(+) [RHEA:16125]
  D-mannose + ATP = D-mannose 6-phosphate + ADP + H(+) [RHEA:11028]

Pathway: hexose metabolism (carbohydrate metabolism) in Camelus ferus.
